Selenocysteinyl-tRNA(Sec) biosynthesis in Desulfoluna butyratoxydans

Class: Aminoacyl-tRNA biosynthesis. Proteins placed by automatic annotation (unreviewed entries).

Sub-pathway: L-seryl-tRNA(Sec) from L-serine and tRNA(Sec)
Step 1 of 1: serine--tRNA ligase (EC 6.1.1.11). Genes: serS (MSL71_17380, A0A4U8YL25)
  tRNA(Sec) + L-serine + ATP = L-seryl-tRNA(Sec) + AMP + diphosphate + H(+) [RHEA:42580]
  tRNA(Ser) + L-serine + ATP = L-seryl-tRNA(Ser) + AMP + diphosphate + H(+) [RHEA:12292]

Sub-pathway: selenocysteinyl-tRNA(Sec) from L-seryl-tRNA(Sec) (bacterial route)
Step 1 of 1: L-seryl-tRNA(Sec) selenium transferase (EC 2.9.1.1). Genes: selA (MSL71_7090, A0A4U8YN64)
  L-seryl-tRNA(Sec) + selenophosphate + H(+) = L-selenocysteinyl-tRNA(Sec) + phosphate [RHEA:22728]
